MapMan bin: DNA damage response > nucleotide excision repair (NER) > multi-functional TFIIh complex > core module > subunit TFB4
Species: Capsicum annuum
Database: MapMan bin assignment (PLAZA 5.0)
Identifier: 14.6.3.2.6
Parent bin: DNA damage response > nucleotide excision repair (NER) > multi-functional TFIIh complex > core module

Genes assigned to this bin (2):
- CAN.G628.77
- CAN.G964.16
